Glycine biosynthesis in Methanospirillum purgamenti

Class: Amino-acid biosynthesis. Proteins placed by automatic annotation (unreviewed entries).

Sub-pathway: glycine from L-serine
Step 1 of 1: glycine hydroxymethyltransferase (EC 2.1.2.1). Genes: glyA (KHC33_04005, A0A8E7AXT0)
  (6R)-5,10-methylene-5,6,7,8-tetrahydrofolate + glycine + H2O = (6S)-5,6,7,8-tetrahydrofolate + L-serine [RHEA:15481]
